Organism: Quercus lobata
Source: MapMan bin assignment (PLAZA 5.0)

Genes assigned to this bin (84):
- LOC115959431 (probable pectinesterase/pectinesterase inhibitor 34)
- LOC115969132 (probable pectinesterase/pectinesterase inhibitor 41)
- LOC115958904 (probable pectinesterase/pectinesterase inhibitor 60)
- LOC115968510 (Plant invertase/pectin methylesterase inhibitor superfamily)
- PME31 (pectin methylesterase 31)
- LOC115991790 (pectinesterase-like)
- QL93p0272_0013
- QL06p029442
- QL05p001209
- QL11p044663
- QL09p019421
- LOC115950873 (probable pectinesterase/pectinesterase inhibitor 51)
- QL04p039806
- LOC115994198 (pectinesterase-like)
- LOC115971068 (probable pectinesterase 53)
- QL04p050866
- QL04p039684
- LOC115964019 (putative pectinesterase 11)
- LOC115980486 (pectinesterase-like)
- LOC115992801 (probable pectinesterase 67)
- QL12p019266
- QL06p037943
- LOC115951775 (pectinesterase-like)
- LOC115971325 (probable pectinesterase/pectinesterase inhibitor 7)
- QL03p014114
- QL04p039586
- LOC115950386 (pectinesterase 3-like)
- QL03p037670
- LOC115959276 (probable pectinesterase/pectinesterase inhibitor 41)
- PMEPCRA (methylesterase PCR A)
- LOC115970798 (probable pectinesterase/pectinesterase inhibitor 7)
- LOC115980378 (probable pectinesterase 55)
- QL06p029355
- QL93p0170_0084
- LOC115980506 (pectinesterase-like)
- LOC115971324 (pectinesterase-like)
- LOC115966954 (putative pectinesterase 11)
- LOC115969366 (Plant invertase/pectin methylesterase inhibitor superfamily)
- LOC115952643 (probable pectinesterase/pectinesterase inhibitor 51)
- LOC115973108 (pectinesterase 2-like)
- QL04p023686
- LOC115981896 (probable pectinesterase/pectinesterase inhibitor 60)
- QL06p024397
- QL06p029408
- QL10p044121
- QL08p004826
- LOC115983481 (probable pectinesterase/pectinesterase inhibitor 46)
- LOC115987120 (pectinesterase 2-like)
- QL06p001707
- LOC115992710 (pectinesterase 3-like)
- QL06p029429
- LOC115982945 (Plant invertase/pectin methylesterase inhibitor superfamily)
- LOC115959469 (probable pectinesterase/pectinesterase inhibitor 41)
- QL04p005630
- LOC115991793 (pectinesterase-like)
- LOC115970484 (probable pectinesterase/pectinesterase inhibitor 20)
- LOC115979113 (probable pectinesterase 29)
- QL04p005676
- LOC115995138 (probable pectinesterase 53)
- LOC115975623 (Pectin lyase-like superfamily protein)
- QL11p003371
- LOC115987160 (pectinesterase 2-like)
- LOC115991746 (pectinesterase-like)
- LOC115950833 (pectinesterase-like)
- LOC115970916 (probable pectinesterase/pectinesterase inhibitor 7)
- LOC115961017 (probable pectinesterase 48)
- QL06p029398
- LOC115983774 (probable pectinesterase/pectinesterase inhibitor 12)
- LOC115968067 (probable pectinesterase/pectinesterase inhibitor 46)
- QL06p029417
- LOC115972171 (pectinesterase-like)
- PME44 (pectin methylesterase 44)
- LOC115982225 (probable pectinesterase/pectinesterase inhibitor 21)
- QL04p039098
- LOC115981547 (pectinesterase-like)
- LOC115994241 (probable pectinesterase/pectinesterase inhibitor 21)
- PME5 (Pectin lyase-like superfamily protein)
- QL12p019309
- QL04p039778
- LOC115953790 (probable pectinesterase 15)
- QL04p039920
- LOC115987022 (probable pectinesterase/pectinesterase inhibitor 12)
- QL07p000569
- QL10p007462

MapMan bin: Cell wall organisation > pectin > homogalacturonan > modification and degradation > pectin methylesterase
Identifier: 21.3.1.2.1
Parent bin: Cell wall organisation > pectin > homogalacturonan > modification and degradation
